Beta oxidation of branched-chain fatty acids (mitochondrial) in Pan paniscus
Subsystem of 9597 (GEMsforTrophicLevels), a genome-scale metabolic model of Pan paniscus. It holds 13 reactions and 10 genes.

1. Medium-Chain Acyl Coenzyme A Dehydrogenase (HMR_3522), EC 1.3.8.7, 1.3.8.8
   4(R),8-dimethyl-nonanoyl-CoA + FAD → 4(R),8-dimethyl-trans-2-nonenoyl-CoA + FADH2  (mitochondria)
   Genes: ACADL or ACADM
   Evidence: PMID 10407780, 9819701, 9469587

2. HMR_3523, EC 4.2.1.17
   4(R),8-dimethyl-trans-2-nonenoyl-CoA + H2O → 3(S)-hydroxy-4(R),8-dimethyl-nonanoyl-CoA  (mitochondria)
   Genes: ECHS1 and EHHADH and HADHA
   Evidence: PMID 10407780, 9819701, 9469587

3. HMR_3524, EC 1.1.1.35, 1.1.1.211
   3(S)-hydroxy-4(R),8-dimethyl-nonanoyl-CoA + NAD+ → 3-oxo-4(R),8-dimethyl-nonanoyl-CoA + H+ + NADH  (mitochondria)
   Genes: HSD17B10 and HADH and HADHA
   Evidence: PMID 10407780, 9819701, 9469587

4. HMR_3525, EC 2.3.1.16, 1.1.1.211
   3-oxo-4(R),8-dimethyl-nonanoyl-CoA + CoA → 2(R),6-dimethyl-heptanoyl-CoA + acetyl-CoA  (mitochondria)
   Genes: ACAA2 and HADHB and HADHA
   Evidence: PMID 10407780, 9819701, 9469587

5. HMR_3526, EC 5.1.99.4
   2(R),6-dimethyl-heptanoyl-CoA → 2(S),6-dimethyl-heptanoyl-CoA  (mitochondria)
   Genes: ENSPPAG00000043217
   Evidence: PMID 10407780, 9819701, 9469587

6. HMR_3527, EC 1.3.8.7, 1.3.8.8
   2(S),6-dimethyl-heptanoyl-CoA + FAD → 2,6-dimethyl-trans-2-heptenoyl-CoA + FADH2  (mitochondria)
   Genes: ACADL or ACADM
   Evidence: PMID 10407780, 9819701, 9469587

7. HMR_3528, EC 4.2.1.17
   2,6-dimethyl-trans-2-heptenoyl-CoA + H2O → 3(S)-hydroxy-2(S),6-dimethyl-heptanoyl-CoA  (mitochondria)
   Genes: ECHS1 and EHHADH and HADHA
   Evidence: PMID 9469587, 10407780, 9819701

8. HMR_3529, EC 1.1.1.35, 1.1.1.211
   3(S)-hydroxy-2(S),6-dimethyl-heptanoyl-CoA + NAD+ → 3-oxo-(2S)-methylisocapryloyl-CoA + H+ + NADH  (mitochondria)
   Genes: HSD17B10 and HADH and HADHA
   Evidence: PMID 10407780, 9819701, 9469587

9. HMR_3530, EC 2.3.1.16, 1.1.1.211
   3-oxo-(2S)-methylisocapryloyl-CoA + CoA → 4-methyl-pentanoyl-CoA + propanoyl-CoA  (mitochondria)
   Genes: ACAA2 and HADHB and HADHA
   Evidence: PMID 10407780, 9819701, 9469587

10. HMR_3531, EC 1.3.8.7, 1.3.8.8
   4-methyl-pentanoyl-CoA + FAD → 4-methyl-trans-2-pentenoyl-CoA + FADH2  (mitochondria)
   Genes: ACADL or ACADM
   Evidence: PMID 9469587, 9819701, 10407780

11. HMR_3532, EC 4.2.1.17
   4-methyl-trans-2-pentenoyl-CoA + H2O → 3(S)-hydroxy-4-methyl-pentanoyl-CoA  (mitochondria)
   Genes: ECHS1 and EHHADH and HADHA
   Evidence: PMID 10407780, 9819701, 9469587

12. HMR_3533, EC 1.1.1.35, 1.1.1.211
   3(S)-hydroxy-4-methyl-pentanoyl-CoA + NAD+ → 3-oxo-4-methyl-pentanoyl-CoA + H+ + NADH  (mitochondria)
   Genes: HSD17B10 and HADH and HADHA
   Evidence: PMID 10407780, 9819701, 9469587

13. HMR_3534, EC 2.3.1.16, 1.1.1.211
   3-oxo-4-methyl-pentanoyl-CoA + CoA → acetyl-CoA + isobutyryl-CoA  (mitochondria)
   Genes: ACAA2 and HADHB and HADHA
   Evidence: PMID 10407780, 9819701, 9469587